L-threonine degradation via oxydo-reductase pathway in Algoriphagus machipongonensis

Class: Amino-acid degradation. Proteins placed by automatic annotation (unreviewed entries).

Sub-pathway: glycine from L-threonine
Step 2 of 2: glycine C-acetyltransferase (EC 2.3.1.29). Genes: kbl (ALPR1_16074, A3I116)
  glycine + acetyl-CoA = (2S)-2-amino-3-oxobutanoate + CoA [RHEA:20736]
